Pathway: Alanine, aspartate and glutamate metabolism - Parvimonas parva
KEGG pathway ppag00250
Organism: Parvimonas parva (Prokaryotes > Bacteria > other Bacillota > Parvimonas)
The steps and any description are KEGG's general ones. This genome's genes are matched to them by orthology.
Only part of this genome's gene assignments is listed here.
Class: Metabolism > Amino acid metabolism

Reactions:
L-Glutamate <=> Ammonia + 2-Oxoglutarate. L-Glutamate + NAD+ + H2O <=> 2-Oxoglutarate + Ammonia + NADH + H+ (R00243, EC 1.4.1.2). Catalysed by glutamate dehydrogenase: gluD (GAI15033_06640).
L-Glutamine => D-Glucosamine 6-phosphate. L-Glutamine + D-Fructose 6-phosphate <=> L-Glutamate + D-Glucosamine 6-phosphate (R00768, EC 2.6.1.16). Catalysed by glutamine---fructose-6-phosphate transaminase (isomerizing): glmS (GAI15033_12120).
L-Glutamine => 5-Phosphoribosylamine. 5-Phosphoribosylamine + Diphosphate + L-Glutamate <=> L-Glutamine + 5-Phospho-alpha-D-ribose 1-diphosphate + H2O (R01072, EC 2.4.2.14). Catalysed by amidophosphoribosyltransferase: purF (GAI15033_08500).
L-Aspartate => L-Asparagine. ATP + L-Aspartate + Ammonia <=> AMP + Diphosphate + L-Asparagine (R00483, EC 6.3.1.1). Catalysed by aspartate--ammonia ligase: asnA (GAI15033_10260).
L-Asparagine => L-Aspartate. L-Asparagine + H2O <=> L-Aspartate + Ammonia (R00485, EC 3.5.1.1). Catalysed by L-asparaginase: ansA (GAI15033_04630).
L-Aspartate => Fumarate. L-Aspartate <=> Fumarate + Ammonia (R00490, EC 4.3.1.1). Catalysed by aspartate ammonia-lyase: GAI15033_02080.
L-Aspartate <=> D-Aspartate (R00491, EC 5.1.1.13). Catalysed by aspartate racemase: GAI15033_04460.
L-Aspartate <=> L-Asparagine. ATP + L-Aspartate + L-Glutamine + H2O <=> AMP + Diphosphate + L-Asparagine + L-Glutamate (R00578, EC 6.3.5.4). Catalysed by asparagine synthase (glutamine-hydrolysing): asnB (GAI15033_04440).
N6-(1,2-Dicarboxyethyl)-AMP => Fumarate. N6-(1,2-Dicarboxyethyl)-AMP <=> Fumarate + AMP (R01083, EC 4.3.2.2). Catalysed by adenylosuccinate lyase: purB (GAI15033_05020).
L-Aspartate => N-Carbamoyl-L-aspartate. Carbamoyl phosphate + L-Aspartate <=> Orthophosphate + N-Carbamoyl-L-aspartate (R01397, EC 2.1.3.2). Catalysed by aspartate carbamoyltransferase catalytic subunit: pyrB (GAI15033_13430).
